# Taurine and hypotaurine metabolism - Marilutibacter alkalisoli
KEGG pathway lyj00430
Organism: Marilutibacter alkalisoli (Prokaryotes > Bacteria > other Gammaproteobacteria > Marilutibacter)
Genes are placed on KEGG's reference pathway by orthology. The organism may not use every step.
Class: Metabolism > Metabolism of other amino acids

Reactions:
L-Glutamate => 2-Oxoglutarate. L-Glutamate + NAD+ + H2O <=> 2-Oxoglutarate + Ammonia + NADH + H+ (R00243, EC 1.4.1.2). Catalysed by glutamate dehydrogenase: FKV23_07485.
Taurine => 5-L-Glutamyl-taurine. (5-L-Glutamyl)-peptide + Taurine <=> Peptide + 5-L-Glutamyl-taurine (R01687, EC 2.3.2.2). Catalysed by gamma-glutamyltranspeptidase / glutathione hydrolase: ggt (FKV23_04680).
L-Alanine <=> Pyruvate. L-Alanine + NAD+ + H2O <=> Pyruvate + Ammonia + NADH + H+ (R00396, EC 1.4.1.1). Catalysed by alanine dehydrogenase: ald (FKV23_01725).
